Organism: Desulfocapsa sulfexigens DSM 10523, genome GCF_000341395.1 (Thermodesulfobacteriota); 12 of 25 orthologous groups of one pathway present.

- TssA, Type VI secretion system cap component TssA/VasJ/EvfE, contains ImpA_N domain (COG3515): UWK_RS13415 (WP_015404928.1, 526 aa)
- TssB, Type VI secretion system sheath component TssB/VipA/Hcp2 (COG3516): UWK_RS13335 (WP_015404912.1, 522 aa), UWK_RS13410 (WP_015404927.1, 162 aa)
- TssC, Type VI secretion system sheath component TssC/VipB (COG3517): UWK_RS13335 (WP_015404912.1, 522 aa), UWK_RS13405 (WP_015404926.1, 495 aa)
- TssD, Type VI secretion system tube protein TssD/Hcp (COG3157): UWK_RS13400 (WP_015404925.1, 162 aa)
- TssE, Type VI secretion system baseplate component TssE (COG3518): UWK_RS13395 (WP_015404924.1, 137 aa)
- TssF, Type VI secretion system baseplate component TssF/VasA (COG3519): UWK_RS13390 (WP_015404923.1, 577 aa)
- TssG, Type VI secretion system baseplate component TssG (COG3520): UWK_RS13385 (WP_015404922.1, 342 aa)
- TssI, Type VI secretion system spike component VgrG/TssI (COG3501): UWK_RS13375 (WP_015404920.1, 762 aa)
- TssJ, Type VI secretion system outer membrane lipoprotein TssJ/VasD/EvfM/SciN (COG3521): UWK_RS13435 (WP_015404932.1, 176 aa)
- TssK, Type VI secretion system baseplate component TssK/ImpJ/VasE (COG3522): UWK_RS13430 (WP_015404931.1, 461 aa)
- TssL, Type VI secretion system membrane component TssL/VasF/DotU (COG3455): UWK_RS13425 (WP_015404930.1, 224 aa)
- TssM, Type VI secretion system membrane component TssM/ImcF/VasK (COG3523): UWK_RS13420 (WP_015404929.1, 1271 aa)
Not found in this genome: TssN (COG6047), TssO (COG6048), Fha1 (COG3456), PAAR (COG4104), TagF (COG3913), TagJ (COG4455), TagO (COG6040), Tai4 (COG6045), Tsi6 (COG6042), Tsi6 (COG6043), TsiV (COG6046), Tae4 (COG6044), VasL (COG6041)

Pathway or system: Type VI secretion system.
